A KEGG organism pathway
Organism: Mycolicibacterium celeriflavum (Prokaryotes > Bacteria > Actinomycetota > Mycolicibacterium)
Genes are placed on KEGG's reference pathway by orthology. The organism may not use every step.

Reaction sequence 1
Step 1: Acetyl-CoA <=> Acetyl phosphate. Acetyl-CoA + Orthophosphate <=> CoA + Acetyl phosphate (R00230, EC 2.3.1.8). Catalysed by phosphate acetyltransferase: pta (MCEL_28320).
Step 2: Acetyl phosphate <=> Acetate. ATP + Acetate <=> ADP + Acetyl phosphate (R00315, EC 2.7.2.1). Catalysed by acetate kinase: ackA (MCEL_28310).

Further reactions
L-Cysteate => Taurine. L-Cysteate <=> Taurine + CO2 (R01682, EC 4.1.1.15). Catalysed by glutamate decarboxylase: MCEL_22210.
L-Glutamate => 2-Oxoglutarate. L-Glutamate + NAD+ + H2O <=> 2-Oxoglutarate + Ammonia + NADH + H+ (R00243, EC 1.4.1.2). Catalysed by glutamate dehydrogenase: gdh_1 (MCEL_01450).
Taurine => 5-L-Glutamyl-taurine. (5-L-Glutamyl)-peptide + Taurine <=> Peptide + 5-L-Glutamyl-taurine (R01687, EC 2.3.2.2). Catalysed by gamma-glutamyltranspeptidase / glutathione hydrolase: ggt (MCEL_11400).
L-Alanine <=> Pyruvate. L-Alanine + NAD+ + H2O <=> Pyruvate + Ammonia + NADH + H+ (R00396, EC 1.4.1.1). Catalysed by alanine dehydrogenase: ald (MCEL_14170).
3-Sulfino-L-alanine => Hypotaurine. 3-Sulfino-L-alanine <=> Hypotaurine + CO2 (R02466, EC 4.1.1.15). Catalysed by glutamate decarboxylase: MCEL_22210.

Compounds on the reference map, across all species
Pyruvate; Acetyl-CoA; L-Glutamate; 2-Oxoglutarate; Acetate; L-Alanine; Acetaldehyde; Sulfite; L-Cysteine; Acetyl phosphate; Taurine; L-Cysteate; Hypotaurine; Sulfoacetaldehyde; 3-Sulfino-L-alanine; Cysteamine; Taurocyamine; N-Phosphotaurocyamine; Taurocholate; 2-Hydroxyethanesulfonate; 5-L-Glutamyl-taurine; Aminoacetaldehyde; Sulfoacetate; Sulfoacetyl-CoA

The pathway described above: Taurine and hypotaurine metabolism - Mycolicibacterium celeriflavum
KEGG pathway mcee00430
Class: Metabolism > Metabolism of other amino acids

Modules complete in this genome
Phosphate acetyltransferase-acetate kinase pathway, acetyl-CoA => acetate (M00579)

Related pathways
Cysteine and methionine metabolism; Cyanoamino acid metabolism; Glutathione metabolism; Pyruvate metabolism; Sulfur metabolism
